Phospholipid metabolism in Actinotignum schaalii FB123-CNA-2

Class: Lipid metabolism. Proteins placed by automatic annotation (unreviewed entries).

Other members. Genes: HMPREF9237_00893 (S2WGA7)
